Fatty acid beta-oxidation in Altererythrobacter xiamenensis

Class: Lipid metabolism. Proteins placed by automatic annotation (unreviewed entries).

Member: 3-hydroxyacyl-CoA dehydrogenase (EC 1.1.1.35). Genes: SAMN06297468_0907 (A0A1Y6END3)
  a (3S)-3-hydroxyacyl-CoA + NAD(+) = a 3-oxoacyl-CoA + NADH + H(+) [RHEA:22432]
Other members. Genes: SAMN06297468_1814 (A0A1Y6F533)
